L-lysine degradation via saccharopine pathway in Oleiagrimonas soli

Class: Amino-acid degradation. Proteins placed by automatic annotation (unreviewed entries).

Sub-pathway: glutaryl-CoA from L-lysine
Step 6 of 6: dihydrolipoyllysine-residue succinyltransferase (EC 2.3.1.61). Genes: LF63_0107530 (A0A099CWY1)
  N(6)-[(R)-dihydrolipoyl]-L-lysyl-[protein] + succinyl-CoA = N(6)-[(R)-S(8)-succinyldihydrolipoyl]-L-lysyl-[protein] + CoA [RHEA:15213]
